# beta-Alanine metabolism - Corynebacterium ulcerans 809
KEGG pathway cuc00410
Organism: Corynebacterium ulcerans 809 (Prokaryotes > Bacteria > Actinomycetota > Corynebacterium)
The steps and any description are KEGG's general ones. This genome's genes are matched to them by orthology.
Class: Metabolism > Metabolism of other amino acids

## Reactions
beta-Alanine <=> 3-Oxopropanoate. beta-Alanine + 2-Oxoglutarate <=> 3-Oxopropanoate + L-Glutamate (R00908, EC 2.6.1.19). Catalysed by 4-aminobutyrate aminotransferase / (S)-3-amino-2-methylpropionate transaminase / 5-aminovalerate transaminase: gabT (CULC809_02153).
beta-Alanine => Pantothenate. ATP + (R)-Pantoate + beta-Alanine <=> AMP + Diphosphate + Pantothenate (R02473, EC 6.3.2.1). Catalysed by pantoate--beta-alanine ligase: panC (CULC809_01856).
